EMBL GEMs Dechloromonas aromatica RCB: Murein Biosynthesis
Organism: Dechloromonas aromatica RCB
12 reactions and 8 genes.
The model file names no subsystems; reactions are grouped by the subsystem or pathway that their identifiers have in BiGG, VMH, KEGG or MetaCyc, so a group may be only a fragment of its pathway.

reaction | equation | compartment | EC | gene rule | PMID
Murein D,D-carboxypeptidase (murein5p3p) (periplasm) | H2O + Two linked disacharide pentapeptide and tripeptide murein units (uncrosslinked, middle of chain) => D-Alanine + Two linked disacharide tetrapeptide and tripeptide murein units (uncrosslinked, middle of chain) | periplasm | 3.4.16.4 | WP_011286189.1 or WP_041224159.1 | -
Murein L,D-carboxypeptidase (murein4p3p) (periplasm) | H2O + Two linked disacharide tetrapeptide and tripeptide murein units (uncrosslinked, middle of chain) => D-Alanine + Two linked disacharide tripeptide murein units (uncrosslinked, middle of chain) | periplasm | 3.4.17.13 | - | -
Murein polymerizing transglycosylase | 2 Undecaprenyl-diphospho-N-acetylmuramoyl-(N-acetylglucosamine)-L-ala-D-glu-meso-2,6-diaminopimeloyl-D-ala-D-ala [cytosol] => 2 H+ [cytosol] + 2 Undecaprenyl diphosphate [cytosol] + Two linked disacharide pentapeptide murein units (uncrosslinked, middle of chain) [periplasm] | several | - | WP_011285978.1 or WP_011286158.1 or WP_011289229.1 or WP_011289629.1 or (WP_011285978.1 and WP_011286473.1) or (WP_011286158.1 and WP_011286473.1) | -
Murein crosslinking transpeptidase 1A:(A2pm->D-ala) (periplasm) | Two linked disacharide pentapeptide murein units (uncrosslinked, middle of chain) => D-Alanine + Two disacharide linked murein units, pentapeptide crosslinked tetrapeptide (A2pm->D-ala) (middle of chain) | periplasm | - | WP_011285882.1 or WP_011285978.1 or WP_011289229.1 | -
Murein D,D-carboxypeptidase (murein5px4p) (periplasm) | H2O + Two disacharide linked murein units, pentapeptide crosslinked tetrapeptide (A2pm->D-ala) (middle of chain) => D-Alanine + Two disacharide linked murein units, tetrapeptide corsslinked tetrapeptide (A2pm->D-ala) (middle of chain) | periplasm | 3.4.16.4 | WP_011286189.1 or WP_041224159.1 | -
Murein crosslinking transpeptidase 1B:(A2pm->A2pm) (periplasm) | Two linked disacharide pentapeptide murein units (uncrosslinked, middle of chain) => D-Alanyl-D-alanine + Two disacharide linked murein units, pentapeptide corsslinked tripeptide (A2pm->A2pm) (middle of chain) | periplasm | - | WP_011285978.1 | -
Murein D,D-carboxypeptidase (murein5p5p) (periplasm) | H2O + Two linked disacharide pentapeptide murein units (uncrosslinked, middle of chain) => D-Alanine + Two linked disacharide pentapeptide and tetrapeptide murein units (uncrosslinked, middle of chain) | periplasm | 3.4.16.4 | WP_011286189.1 or WP_041224159.1 | -
Murein D,D-carboxypeptidase (murein5p4p) (periplasm) | H2O + Two linked disacharide pentapeptide and tetrapeptide murein units (uncrosslinked, middle of chain) => D-Alanine + Two linked disacharide tetrapeptide murein units (uncrosslinked, middle of chain) | periplasm | 3.4.16.4 | WP_011286189.1 or WP_041224159.1 | -
Murein L,D-carboxypeptidase (murein4p4p) (periplasm) | H2O + Two linked disacharide tetrapeptide murein units (uncrosslinked, middle of chain) => D-Alanine + Two linked disacharide tetrapeptide and tripeptide murein units (uncrosslinked, middle of chain) | periplasm | 3.4.17.13 | - | -
Murein polymerizing transglycosylase 2 (three linked units) | Undecaprenyl-diphospho-N-acetylmuramoyl-(N-acetylglucosamine)-L-ala-D-glu-meso-2,6-diaminopimeloyl-D-ala-D-ala [cytosol] + Two linked disacharide pentapeptide murein units (uncrosslinked, middle of chain) [periplasm] => H+ [cytosol] + Undecaprenyl diphosphate [cytosol] + Three linked disacharide pentapeptide murein units (uncrosslinked, middle of chain) [periplasm] | several | - | WP_011285978.1 or WP_011286158.1 or (WP_011285978.1 and WP_011286473.1) or (WP_011286158.1 and WP_011286473.1) | -
Murein crosslinking transpeptidase 1A:(A2pm->D-ala) (periplasm) | Three linked disacharide pentapeptide murein units (uncrosslinked, middle of chain) => 2 D-Alanine + Three disacharide linked murein units (pentapeptide crosslinked tetrapeptide (A2pm->D-ala) tetrapeptide corsslinked tetrapeptide (A2pm->D-ala)) (middle of chain) | periplasm | - | WP_011285882.1 or WP_011285978.1 or WP_011289229.1 | -
Murein D,D-carboxypeptidase (murein5px4px4p) (periplasm) | H2O + Three disacharide linked murein units (pentapeptide crosslinked tetrapeptide (A2pm->D-ala) tetrapeptide corsslinked tetrapeptide (A2pm->D-ala)) (middle of chain) => D-Alanine + Three disacharide linked murein units (tetrapeptide crosslinked tetrapeptide (A2pm->D-ala) & tetrapeptide corsslinked tetrapeptide (A2pm->D-ala)) (middle of chain) | periplasm | 3.4.16.4 | WP_011286189.1 or WP_041224159.1 | -

Genes: WP_011285882.1, WP_011285978.1, WP_011289229.1, WP_011286189.1, WP_041224159.1, WP_011286158.1, WP_011289629.1, WP_011286473.1